Organism: Solanum melongena
Source: EggplantCyc enzyme list, placed on PMN pathways by enzyme name (computationally predicted pathway/genome database)

Reactions in order:
1. 1,2-dipalmitoyl-phosphatidylcholine + H2O => 1-16:0-2-lysophosphatidylcholine + palmitate + H+ (EC 3.1.1.4)
   no enzyme is linked to this step in the database
   follows step 2
2. 1-16:0-2-lysophosphatidylcholine + palmitoyl-CoA <=> 1,2-dipalmitoyl-phosphatidylcholine + coenzyme A (EC 2.3.1.23)
   no enzyme is linked to this step in the database
   follows step 3
3. a phosphatidylcholine + a 1,2-diacyl-sn-glycerol => a triacyl-sn-glycerol + a 2-lysophosphatidylcholine (EC 2.3.1.158)
   enzyme: Phospholipid:diacylglycerol acyltransferase, encoded by SME2.5_00068.1_G00009.1, SME2.5_02896.1_G00002.1, SME2.5_00461.1_G00007.1, SME2.5_00543.1_G00011.1, SME2.5_06756.1_G00004.1, SME2.5_07639.1_G00001.1, SME2.5_00007.1_G00032.1

Genes (7): SME2.5_00068.1_G00009.1, SME2.5_02896.1_G00002.1, SME2.5_00461.1_G00007.1, SME2.5_00543.1_G00011.1, SME2.5_06756.1_G00004.1, SME2.5_07639.1_G00001.1, SME2.5_00007.1_G00032.1

The pathway described above is: phospholipid remodeling (phosphatidylcholine, yeast)

Identifier: PWY-7416
Pathway class: Phosphatidylcholine Biosynthesis
Linked pathways: 1,2-dipalmitoyl-phosphatidylcholine -> phosphatidylcholine biosynthesis V
Evidence in the reference record: experimental
References: PMID 22345606, 14321173, 31173, 14413818, 17726007, 16339082, 22090344, 19608739, 7871882, 16135509, 16267052, 20332534, 9930410, 15588229

Summary (from the reference record of this pathway):
The homeostasis of glycerophospholipids constitutes an indispensable element for buildup, maintenance and component dynamics of cell membranes in all organisms. The many different phospholipid molecular species found in yeast basically vary in their composition of fatty acids esterified to the sn-1 and sn-2 position of a phosphorylated glycerol and a head group which can either be a choline, ethanolamine, L-serine, myo-inositol or the one phospholipid without a head group, i.e. phosphatidate (for example 1-18:1-2-18:1-phosphatidylethanolamine) [PMID 14321173, 22345606]. After the de novo synthesis of phospholipids in the Kennedy pathway (see diacylglycerol and triacylglycerol biosynthesis, phosphatidylcholine biosynthesis I) glycerophospholipids can be degraded (see triacylglycerol degradation, phospholipids degradation) and remodeled (this pathway; see also phospholipid remodeling (phosphatidylethanolamine) and phospholipid remodeling (phosphatidate)). The latter has been proposed by William E.M. Lands [PMID 14413818] who describes in the eponymous 'Lands cycle' a de-acylation-re-acylation process of phospholipids typically characterized by saturated acyl chains at the sn-1 and unsaturated acyl chains at the sn-2 position [PMID 7871882].

This remodeling process starts with the de-acylation at the sn-2 position of phospholipids catalyzed by phospholipases (e.g. phospholipase A2) generating the corresponding lyso-phospholipids. The resulting lyso-phospholipids represent the substrates for acyl-CoA dependent lyso-phospholipid acyltransferases or phospholipid transacylases which can re-acylate the sn-2 position. Generally, the Lands cycle constitutes an exchange of fatty acids at the sn-2 position which is an substantial factor in the maintenance of the homeostasis of phospholipids [PMID 17010666]. This de- and re-acylation process translates into many physiological functions, for example increasing membrane fluidity through a higher percentage of unsaturated acyl chains, re-esterification of exogenous lyso-phospholipids [PMID 17726007], buffering excess toxic fatty acids [PMID 22090344, 19608739] and maintenance of the intrinsic membrane curvature necessary to preserve membrane integrity [PMID 16339082, 31173].

In the phosphatidylcholine remodeling pathway the de-acylation of 1,2-dipalmitoyl-phosphatidylcholine is catalyzed by the phospholipase A2 activity of the triacylglycerol lipase TGL4p [PMID 16135509, 16267052, 20332534] whereas the re-acylation of 1-16:0-2-lysophosphatidylcholine is carried out by the acyl-CoA dependent lyso-phosphatidylcholine acyltransferase (TAZ1p) [PMID 9930410, 15588229]. Phosphatidylcholine (PC) is a very dominant phospholipid species in membranes of most eukaryotic organisms [PMID 17010666] and as such its homeostasis must be under a very tight control to ensure the proper functioning of cell membranes [PMID 16339082].
